One subsystem of EMBL GEMs Caloramator mitchellensis VF08, a genome-scale metabolic model of Caloramator mitchellensis VF08: 5 reactions and 1 gene.
The model file names no subsystems; reactions are grouped by the subsystem or pathway that their identifiers have in BiGG, VMH, KEGG or MetaCyc, so a group may be only a fragment of its pathway.

1. 2-oxobutanoate transport via diffusion (extracellular to periplasm)
   2-Oxobutanoate [extracellular space] <=> 2-Oxobutanoate [periplasm]
   Genes: WP_057978200.1

2. Guanine transport via diffusion (extracellular to periplasm)
   Guanine [extracellular space] <=> Guanine [periplasm]
   Genes: WP_057978200.1

3. Nitrogen exchange, diffusion (extra-organism to periplasm)
   Nitrogen [extracellular space] <=> Nitrogen [periplasm]
   Genes: WP_057978200.1

4. Oxalate:Formate antiporter (extracellular to periplasm)
   Oxalate [extracellular space] <=> Oxalate [periplasm]
   Genes: WP_057978200.1

5. Toluene  outer membrane porin transport
   Toluene [extracellular space] <=> Toluene [periplasm]
   Genes: WP_057978200.1

Subsystem: Transport, Outer Membrane